Organism: Petunia axillaris
Source: MapMan bin assignment (PLAZA 5.0)

Component cpTatC (1):
Peaxi162Scf00205g01022

Component Tha4 (2):
Peaxi162Scf00282g00419, Peaxi162Scf00071g00832

MapMan bin: Protein translocation > chloroplast > thylakoid membrane Tat translocation system
Identifier: 23.1.6
Parent bin: Protein translocation > chloroplast
Child terms with annotated genes: Protein translocation > chloroplast > thylakoid membrane Tat translocation system > component cpTatC (1); Protein translocation > chloroplast > thylakoid membrane Tat translocation system > component Tha4 (2)
